Organism: Cenchrus purpureus
Source: MapMan bin assignment (PLAZA 5.0)

Genes assigned to this bin (3):
- GWHGAORA024700
- GWHGAORA060060
- GWHGAORA060093

MapMan bin: Cell cycle organisation > mitosis and meiosis > metaphase to anaphase transition > Anaphase-Promoting Complex/Cyclosome (APC/C)-dependent ubiquitination > APC/C E3 ubiquitin protein ligase complex > arc lamp subcomplex > component APC8
Identifier: 13.3.3.1.1.2.4
Parent bin: Cell cycle organisation > mitosis and meiosis > metaphase to anaphase transition > Anaphase-Promoting Complex/Cyclosome (APC/C)-dependent ubiquitination > APC/C E3 ubiquitin protein ligase complex > arc lamp subcomplex
